Organism: Costertonia aggregata KCCM 42265, genome GCF_013402795.1 (Bacteroidota); 7 of 8 orthologous groups of one pathway present.

- UbiE, Ubiquinone/menaquinone biosynthesis C-methylase UbiE/MenG (COG2226): HYG79_RS02885 (WP_179240667.1, 254 aa), HYG79_RS02995 (WP_179240688.1, 242 aa), HYG79_RS05825 (WP_179241180.1, 238 aa), HYG79_RS06560 (WP_179241317.1, 395 aa), HYG79_RS16890 (WP_179243236.1, 241 aa)
- CypX, Cytochrome P450 (COG2124; EC 1.14.14.46): HYG79_RS04060 (WP_179240886.1, 443 aa)
- BioF, 7-keto-8-aminopelargonate synthetase (COG0156; EC 2.3.1.47): HYG79_RS01280 (WP_179240373.1, 349 aa), HYG79_RS09000 (WP_179241764.1, 397 aa), HYG79_RS09635 (WP_179241885.1, 384 aa), HYG79_RS17780 (WP_179243407.1, 419 aa)
- BioA, Adenosylmethionine-8-amino-7-oxononanoate aminotransferase (COG0161; EC 2.6.1.62): HYG79_RS09655 (WP_179241889.1, 422 aa)
- BioD, Dethiobiotin synthetase (COG0132; EC 6.3.3.3): HYG79_RS09645 (WP_179241887.1, 205 aa)
- BioB, Biotin synthase (COG0502; EC 2.8.1.6): HYG79_RS09690 (WP_179241895.1, 366 aa)
- BirA2, Biotin-protein ligase (COG0340; EC 6.3.4.15): HYG79_RS02610 (WP_179240614.1, 243 aa)
Not found in this genome: BioW (COG1424)

Pathway or system: Biotin biosynthesis.
